Pathway: Virion - Ebolavirus, Lyssavirus and Morbillivirus - Echinops telfairi (small Madagascar hedgehog)
KEGG pathway etf03265
Organism: Echinops telfairi (small Madagascar hedgehog) (Eukaryotes > Animals > Mammals > other Eutheria)
The steps and any description are KEGG's general ones. This genome's genes are matched to them by orthology.
Class: Genetic Information Processing > Information processing in viruses

Genes
NGFR (101662350): tumor necrosis factor receptor superfamily member 16 [K02583]
CD46 (101655409): membrane cofactor protein isoform X1 [K04007]
CHRNA1 (101655847): nicotinic acetylcholine receptor alpha-1 [K04803]
NCAM1 (101641664): neural cell adhesion molecule 1 [K06491]
NCAM2 (101654434): neural cell adhesion molecule 2 isoform X1 [K06491]
SLAMF1 (101652584): signaling lymphocytic activation molecule [K06536]
101662740: CD209 antigen-like protein C isoform X3 [K06563]
NECTIN4 (101654060): nectin-4 [K06593]
NPC1 (101655971): NPC intracellular cholesterol transporter 1 isoform X1 [K12385]
FCGR2B (101660247): low affinity immunoglobulin gamma Fc region receptor II-b isoform X1 [K12560]
